A KEGG organism pathway
Organism: Serratia nevei (Prokaryotes > Bacteria > Enterobacteria > Serratia)
Derived from the reference map by orthology, which does not show that the pathway is active here.

[Reaction sequence 1 (genes listed for only part of it)]
1) D-Glucose 1-phosphate => UDP-glucose. UTP + D-Glucose 1-phosphate <=> Diphosphate + UDP-glucose (R00289, EC 2.7.7.9). Catalysed by UTP--glucose-1-phosphate uridylyltransferase: galU (OI978_18955), OI978_25920, galU (OI978_25925).
2) UDP-glucose => Amylose. Reaction R00292. No gene is listed for this step.
3) From the substrate of step 1: D-Glucose 1-phosphate => ADP-glucose. ATP + D-Glucose 1-phosphate <=> Diphosphate + ADP-glucose (R00948, EC 2.7.7.27). Catalysed by glucose-1-phosphate adenylyltransferase: glgC (OI978_07830).
4) ADP-glucose => Amylose. ADP-glucose + Amylose <=> ADP + Amylose (R02421, EC 2.4.1.21). Catalysed by starch synthase: glgA (OI978_07835).
5) Amylose <=> Starch (R02110, EC 2.4.1.18). Catalysed by 1,4-alpha-glucan branching enzyme: glgB (OI978_07820).

[Reaction sequence 2]
1) Starch => D-Glucose 1-phosphate. Starch + Orthophosphate <=> Amylose + D-Glucose 1-phosphate (R02111, EC 2.4.1.1). Catalysed by glycogen phosphorylase: glgP (OI978_07840), malP (OI978_07870), OI978_20165; 4-alpha-glucanotransferase: malQ (OI978_07875); glycogen debranching enzyme: glgX (OI978_07825).
2) D-Glucose 1-phosphate <=> D-Glucose 6-phosphate (R08639, EC 5.4.2.2). Catalysed by phosphoglucomutase: pgm (OI978_00460).

[Further reactions]
D-Glucose => D-Glucose 6-phosphate. ATP + D-Glucose <=> ADP + D-Glucose 6-phosphate (R00299, EC 2.7.1.2). Catalysed by glucokinase: glk (OI978_14790).
D-Glucose 6-phosphate <=> D-Fructose 6-phosphate (R00771, EC 5.3.1.9). Catalysed by glucose-6-phosphate isomerase: pgi (OI978_08650).
UDP-glucose + D-Glucose 6-phosphate => alpha,alpha'-Trehalose 6-phosphate. UDP-glucose + alpha-D-Glucose 6-phosphate <=> UDP + alpha,alpha'-Trehalose 6-phosphate (R02737, EC 2.4.1.15). Catalysed by trehalose 6-phosphate synthase: OI978_03890.
alpha,alpha'-Trehalose 6-phosphate => D-Glucose + D-Glucose 6-phosphate. H2O + alpha,alpha'-Trehalose 6-phosphate <=> D-Glucose + D-Glucose 6-phosphate (R00837, EC 3.2.1.93). Catalysed by trehalose-6-phosphate hydrolase: treC (OI978_04220).
alpha,alpha-Trehalose => alpha,alpha'-Trehalose 6-phosphate. alpha,alpha-Trehalose + Protein N(pi)-phospho-L-histidine <=> alpha,alpha'-Trehalose 6-phosphate + Protein histidine (R02780, EC 2.7.1.201). Catalysed by sugar PTS system EIIA component: crr (OI978_14570); trehalose PTS system EIIBC or EIIBCA component: treB (OI978_04215).
Cellobiose => D-Glucose. Cellobiose + H2O <=> 2 D-Glucose (R00306, EC 3.2.1.21). Catalysed by beta-glucosidase: bglX (OI978_26985).
Cellobiose => 6-Phospho-beta-D-glucosyl-(1,4)-D-glucose. Protein N(pi)-phospho-L-histidine + Cellobiose <=> Protein histidine + 6-Phospho-beta-D-glucosyl-(1,4)-D-glucose (R11172, EC 2.7.1.205). Catalysed by cellobiose PTS system EIIA component: OI978_08095; cellobiose PTS system EIIB component: OI978_02565; cellobiose PTS system EIIC component: chbC (OI978_02560).
6-Phospho-beta-D-glucosyl-(1,4)-D-glucose => D-Glucose 6-phosphate + D-Glucose. 6-Phospho-beta-D-glucosyl-(1,4)-D-glucose + H2O <=> D-Glucose + D-Glucose 6-phosphate (R00839, EC 3.2.1.86). Catalysed by 6-phospho-beta-glucosidase: OI978_08090; 6-phospho-beta-glucosidase: OI978_02555, ascB (OI978_05990), OI978_20495.
Cellodextrin => Cellobiose + D-Glucose. Cellodextrin + (n-2) H2O <=> (n-2) D-Glucose + Cellobiose (R02887, EC 3.2.1.21). Catalysed by beta-glucosidase: bglX.
Starch <=> Dextrin + Maltose (R02112, EC 3.2.1.1). Catalysed by alpha-amylase: OI978_06345, amyA (OI978_26895).
Maltose => D-Glucose. Maltose + H2O <=> 2 D-Glucose (R00028, EC 3.2.1.20). Catalysed by alpha-glucosidase: malZ (OI978_01700), OI978_13890.
Maltose => Maltose 6'-phosphate. Protein N(pi)-phospho-L-histidine + Maltose <=> Protein histidine + Maltose 6'-phosphate (R04111, EC 2.7.1.208). Catalysed by sugar PTS system EIIA component: crr; maltose/glucose PTS system EIICB component: malX (OI978_19395), OI978_25340.
Maltose => D-Glucose + Amylose. Amylose + n D-Glucose <=> n Maltose (R05196, EC 2.4.1.25). Catalysed by 4-alpha-glucanotransferase: malQ.
Maltodextrin => Maltose. Maltodextrin + H2O <=> Maltose (R11262, EC 3.2.1.1). Catalysed by alpha-amylase: OI978_06345, amyA.
Sucrose => D-Glucose + D-Fructose. Sucrose + H2O <=> D-Fructose + D-Glucose (R00801, EC 3.2.1.20, 3.2.1.26). Catalysed by alpha-glucosidase: malZ, OI978_13890; beta-fructofuranosidase: OI978_10025, OI978_22750.
D-Fructose => D-Fructose 6-phosphate. ATP + D-Fructose <=> ADP + D-Fructose 6-phosphate (R00760, EC 2.7.1.4). Catalysed by fructokinase: mak (OI978_01765), OI978_10040.
Sucrose => Sucrose 6-phosphate. Sucrose + Protein N(pi)-phospho-L-histidine <=> Sucrose 6-phosphate + Protein histidine (R00811, EC 2.7.1.211). Catalysed by sucrose PTS system EIIBCA or EIIBC component: OI978_10030, OI978_13370.
Sucrose 6-phosphate => D-Fructose + D-Glucose 6-phosphate. Sucrose 6-phosphate + H2O <=> D-Fructose + D-Glucose 6-phosphate (R03921, EC 3.2.1.26). Catalysed by beta-fructofuranosidase: OI978_10025, OI978_22750.
UDP-glucose => Cellulose. UDP-glucose + Cellulose <=> UDP + Cellulose (R02889, EC 2.4.1.12). Catalysed by cellulose synthase (UDP-forming): bcsA (OI978_05875).
beta-D-Glucoside => D-Glucose. beta-D-Glucoside + H2O <=> D-Glucose + ROH (R03527, EC 3.2.1.21). Catalysed by beta-glucosidase: bglX.

This pathway is Starch and sucrose metabolism - Serratia nevei.
KEGG pathway snev00500
Class: Metabolism > Carbohydrate metabolism

[Modules complete in this genome]
Glycogen degradation, glycogen => glucose-6P (M00855)
Glycogen biosynthesis, glucose-1P => glycogen/starch (M00854)
